Pantothenate/CoA biosynthesis in Mammaliicoccus sciuri FDAARGOS 285

Genome GCF_002209165.2 (Bacilli); 9 of 13 orthologous groups present.

- PanB, Ketopantoate hydroxymethyltransferase (COG0413; EC 2.1.2.11): CEP64_RS24685 (WP_088592525.1, 268 aa)
  (6R)-5,10-methylene-5,6,7,8-tetrahydrofolate + 3-methyl-2-oxobutanoate + H2O = 2-dehydropantoate + (6S)-5,6,7,8-tetrahydrofolate
- PanE, Ketopantoate reductase (COG1893; EC 1.1.1.169): CEP64_RS24690 (WP_088592526.1, 282 aa)
  (R)-pantoate + NADP(+) = 2-dehydropantoate + NADPH + H(+)
- PanD, Aspartate 1-decarboxylase (COG0853; EC 4.1.1.11): CEP64_RS15215 (WP_058592217.1, 127 aa)
  L-aspartate + H(+) = beta-alanine + CO2
- PanC, Pantothenate synthetase (pantoate--beta-alanine ligase, AMP-forming) (COG0414; EC 6.3.2.1): CEP64_RS24680 (WP_088592524.1, 280 aa)
  (R)-pantoate + beta-alanine + ATP = (R)-pantothenate + AMP + diphosphate + H(+)
- CoaA, Pantothenate kinase (COG1072; EC 2.7.1.33): CEP64_RS26355 (WP_048542921.1, 300 aa)
  (R)-pantothenate + ATP = (R)-4'-phosphopantothenate + ADP + H(+)
- PanK, Pantothenate kinase (COG5146; EC 2.7.1.33): CEP64_RS16750 (WP_065381669.1, 265 aa)
  (R)-pantothenate + ATP = (R)-4'-phosphopantothenate + ADP + H(+)
- CoaBC, Phosphopantothenoylcysteine synthetase (COG0452; EC 4.1.1.36;EC 6.3.2.5): CEP64_RS21550 (WP_058591356.1, 400 aa)
  N-[(R)-4-phosphopantothenoyl]-L-cysteine + H(+) = (R)-4'-phosphopantetheine + CO2; (R)-4'-phosphopantothenate + L-cysteine + CTP = N-[(R)-4-phosphopantothenoyl]-L-cysteine + CMP + diphosphate + H(+)
- CoaD, Phosphopantetheine adenylyltransferase (COG0669; EC 2.7.7.3): CEP64_RS21895 (WP_037587476.1, 164 aa)
  (R)-4'-phosphopantetheine + ATP + H(+) = 3'-dephospho-CoA + diphosphate
- CoaE, Dephospho-CoA kinase (COG0237; EC 2.7.1.24): CEP64_RS18915 (WP_058592059.1, 198 aa)
  3'-dephospho-CoA + ATP = ADP + CoA + H(+)
Not found in this genome: GadA (COG0076), aPPS (COG1701), PoK (COG1829), CAB4 (COG1019)
